Organism: Chroicocephalus maculipennis. Proteins placed by automatic annotation (unreviewed entries).

Sub-pathway: xanthine from guanine
Step 1 of 1: guanine deaminase (EC 3.5.4.3). Genes: Gda (CHRMAC_R05666, A0A7K5NVN1)
  guanine + H2O + H(+) = xanthine + NH4(+) [RHEA:14665]

Pathway: guanine degradation (purine metabolism) in Chroicocephalus maculipennis.
